Glycerophospholipid metabolism in Pseudomonas aeruginosa F22031 (part 1 of 2)
Subsystem of AGORA2 Pseudomonas aeruginosa F22031, a genome-scale metabolic model of Pseudomonas aeruginosa F22031, version 2.01. It holds 181 reactions and 33 genes.
Reactions are grouped by the subsystem they have in other AGORA2 strains.

1. 14-methyl-hexa-decanoyl-ACP[acyl-carrier-protein] transferase, EC 2.3.1.180
   14-methyl-hexa-decanoyl-ACP + CoA <=> acyl carrier protein + fa12coa,Anteiso-C17:0 CoA Anteisoheptadecanoyl-CoA  (cytoplasm)
   Genes: Pseudomonas_aeruginosa_F22031__.RAST.CDS.4515 or Pseudomonas_aeruginosa_F22031__.RAST.CDS.2611
   MetaNetX MNXR53361

2. 2-methylbutanoyl-CoA[acyl-carrier-protein] transferase, EC 2.3.1.180
   2-methylbutanoyl-CoA(4-) + acyl carrier protein <=> 2-methylbutanoyl-ACP,2-methylbutyryl-ACP + CoA  (cytoplasm)
   Genes: Pseudomonas_aeruginosa_F22031__.RAST.CDS.2611 or Pseudomonas_aeruginosa_F22031__.RAST.CDS.4515
   MetaNetX MNXR53357

3. 12-methyl-tetra-decanoyl-ACP[acyl-carrier-protein] transferase, EC 2.3.1.180
   12-methyl-tetra-decanoyl-ACP + CoA <=> acyl carrier protein + fa4coa,Anteiso-C15:0 CoA Anteisopentadecanoyl-CoA  (cytoplasm)
   Genes: Pseudomonas_aeruginosa_F22031__.RAST.CDS.4515 or Pseudomonas_aeruginosa_F22031__.RAST.CDS.2611
   MetaNetX MNXR53360

4. 2-methylpropionyl-CoA[acyl-carrier-protein] transferase, EC 2.3.1.180
   acyl carrier protein + isobutyryl-CoA(4-) <=> 2-methylpropionyl-ACP,isobutyryl-ACP + CoA  (cytoplasm)
   Genes: Pseudomonas_aeruginosa_F22031__.RAST.CDS.4515 or Pseudomonas_aeruginosa_F22031__.RAST.CDS.2611
   MetaNetX MNXR53359

5. 14-methyl-pentadecanoyl-ACP[acyl-carrier-protein] transferase, EC 2.3.1.180
   14-methyl-pentadecanoyl-ACP + CoA <=> acyl carrier protein + fa6coa,Iso-C16:0 CoA Isohexadecanoyl-CoA  (cytoplasm)
   Genes: Pseudomonas_aeruginosa_F22031__.RAST.CDS.2611 or Pseudomonas_aeruginosa_F22031__.RAST.CDS.4515
   MetaNetX MNXR53365

6. 15-methyl-hexa-decanoyl-ACP[acyl-carrier-protein] transferase, EC 2.3.1.180
   15-methyl-hexa-decanoyl-ACP + CoA <=> acyl carrier protein + fa11coa, Iso-C17:0 CoA Isoheptadecanoyl-CoA  (cytoplasm)
   Genes: Pseudomonas_aeruginosa_F22031__.RAST.CDS.2611 or Pseudomonas_aeruginosa_F22031__.RAST.CDS.4515
   MetaNetX MNXR53363

7. 13-methyl-tetra-decanoyl-ACP[acyl-carrier-protein] transferase, EC 2.3.1.180
   13-methyl-tetra-decanoyl-ACP + CoA <=> acyl carrier protein + fa3coa,Iso-C15:0 CoA Isopentadecanoyl-CoA  (cytoplasm)
   Genes: Pseudomonas_aeruginosa_F22031__.RAST.CDS.4515 or Pseudomonas_aeruginosa_F22031__.RAST.CDS.2611
   MetaNetX MNXR53362

8. 12-methyl-tridecanoyl-ACP[acyl-carrier-protein] transferase, EC 2.3.1.180
   12-methyl-tridecanoyl-ACP + CoA <=> acyl carrier protein + fa1coa,Iso-C14:0 CoA Isotetradecanoyl-CoA  (cytoplasm)
   Genes: Pseudomonas_aeruginosa_F22031__.RAST.CDS.4515 or Pseudomonas_aeruginosa_F22031__.RAST.CDS.2611
   MetaNetX MNXR53364

9. 3-methylbutanoyl-CoA[acyl-carrier-protein] transferase, EC 2.3.1.180
   acyl carrier protein + Isovaleryl-CoA <=> 3-methylbutanoyl-ACP,isovaleryl-ACP + CoA  (cytoplasm)
   Genes: Pseudomonas_aeruginosa_F22031__.RAST.CDS.2611 or Pseudomonas_aeruginosa_F22031__.RAST.CDS.4515
   MetaNetX MNXR53358

10. hexadecanoyl-ACP[acyl-carrier-protein] transferase, EC 2.3.1.180
   CoA + Palmitoyl-ACP (n-C16:0ACP) <=> acyl carrier protein + Palmitoyl-CoA (n-C16:0CoA)  (cytoplasm)
   Genes: Pseudomonas_aeruginosa_F22031__.RAST.CDS.4515 or Pseudomonas_aeruginosa_F22031__.RAST.CDS.2611
   MetaNetX MNXR78083

11. stearyl-ACP[acyl-carrier-protein] transferase, EC 2.3.1.180
   CoA + Octadecanoyl-ACP (n-C18:0ACP) <=> acyl carrier protein + Stearoyl-CoA (n-C18:0CoA)  (cytoplasm)
   Genes: Pseudomonas_aeruginosa_F22031__.RAST.CDS.4515 or Pseudomonas_aeruginosa_F22031__.RAST.CDS.2611
   MetaNetX MNXR53368

12. tetradecanoyl-ACP[acyl-carrier-protein] transferase, EC 2.3.1.180
   CoA + Myristoyl-ACP (n-C14:0ACP) <=> acyl carrier protein + Tetradecanoyl-CoA (n-C14:0CoA)  (cytoplasm)
   Genes: Pseudomonas_aeruginosa_F22031__.RAST.CDS.4515 or Pseudomonas_aeruginosa_F22031__.RAST.CDS.2611
   MetaNetX MNXR53366

13. myristoyl-1-acylglycerol-3-phosphate O-acyltransferase, EC 2.3.1.51
   1-tetradecanoyl-sn-glycerol 3-phosphate + Tetradecanoyl-CoA (n-C14:0CoA) => CoA + 1,2-ditetradecanoyl-sn-glycerol 3-phosphate  (cytoplasm)
   Genes: Pseudomonas_aeruginosa_F22031__.RAST.CDS.1072 or Pseudomonas_aeruginosa_F22031__.RAST.CDS.5065 or Pseudomonas_aeruginosa_F22031__.RAST.CDS.2763 or Pseudomonas_aeruginosa_F22031__.RAST.CDS.2386
   MetaNetX MNXR94333

14. CDP-diacylglycerol synthetase (n-C14:0), EC 2.7.7.41
   CTP + H+ + 1,2-ditetradecanoyl-sn-glycerol 3-phosphate => CDP-1,2-ditetradecanoylglycerol + Diphosphate  (cytoplasm)
   Genes: Pseudomonas_aeruginosa_F22031__.RAST.CDS.3807 or Pseudomonas_aeruginosa_F22031__.RAST.CDS.5066
   MetaNetX MNXR82152

15. Phosphatidylglycerol synthase (n-C14:0), EC 2.7.8.5
   CDP-1,2-ditetradecanoylglycerol + Glycerol 3-phosphate => CMP + H+ + Phosphatidylglycerophosphate (ditetradecanoyl, n-C14:0)  (cytoplasm)
   Genes: Pseudomonas_aeruginosa_F22031__.RAST.CDS.5015 or Pseudomonas_aeruginosa_F22031__.RAST.CDS.5061
   MetaNetX MNXR69693

16. phosphatidylglycerol phosphate phosphatase (n-C14:0), EC 3.1.3.27
   H2O + Phosphatidylglycerophosphate (ditetradecanoyl, n-C14:0) => Phosphatidylglycerol (ditetradecanoyl, n-C14:0) + phosphate  (cytoplasm)
   Genes: Pseudomonas_aeruginosa_F22031__.RAST.CDS.3306
   MetaNetX MNXR94243

17. myristoyl-cardiolipin synthase, EC 2.7.8.-
   2 Phosphatidylglycerol (ditetradecanoyl, n-C14:0) <=> cardiolipin (tetratetradecanoyl, n-C14:0) + Glycerol  (cytoplasm)
   Genes: Pseudomonas_aeruginosa_F22031__.RAST.CDS.2103 or Pseudomonas_aeruginosa_F22031__.RAST.CDS.5509 or Pseudomonas_aeruginosa_F22031__.RAST.CDS.1060 or Pseudomonas_aeruginosa_F22031__.RAST.CDS.2190
   MetaNetX MNXR94338

18. palmitoyl-cardiolipin synthase, EC 2.7.8.-
   2 Phosphatidylglycerol (dihexadecanoyl, n-C16:0) <=> cardiolipin (tetrahexadecanoyl, n-C16:0) + Glycerol  (cytoplasm)
   Genes: Pseudomonas_aeruginosa_F22031__.RAST.CDS.2103 or Pseudomonas_aeruginosa_F22031__.RAST.CDS.5509 or Pseudomonas_aeruginosa_F22031__.RAST.CDS.1060 or Pseudomonas_aeruginosa_F22031__.RAST.CDS.2190
   MetaNetX MNXR80553

19. stearoyl-cardiolipin synthase, EC 2.7.8.-
   2 Phosphatidylglycerol (dioctadecanoyl, n-C18:0) <=> cardiolipin (tetraoctadecanoyl, n-C18:0) + Glycerol  (cytoplasm)
   Genes: Pseudomonas_aeruginosa_F22031__.RAST.CDS.2190 or Pseudomonas_aeruginosa_F22031__.RAST.CDS.5509 or Pseudomonas_aeruginosa_F22031__.RAST.CDS.2103 or Pseudomonas_aeruginosa_F22031__.RAST.CDS.1060
   MetaNetX MNXR80555

20. anteisopentadecanoyl-cardiolipin synthase, EC 2.7.8.-
   2 Phosphatidylglycerol (12-methyl-tetradecanoyl, anteiso-C15) <=> cardiolipin (12-methyl-tetradecanoyl, anteiso-C15) + Glycerol  (cytoplasm)
   Genes: Pseudomonas_aeruginosa_F22031__.RAST.CDS.1060 or Pseudomonas_aeruginosa_F22031__.RAST.CDS.5509 or Pseudomonas_aeruginosa_F22031__.RAST.CDS.2103 or Pseudomonas_aeruginosa_F22031__.RAST.CDS.2190
   MetaNetX MNXR80560

21. anteisoheptadecanoyl-cardiolipin synthase, EC 2.7.8.-
   2 Phosphatidylglycerol (14-methyl-hexadecanoyl, anteiso-C17) <=> cardiolipin (14-methyl-hexadecanoyl, anteiso-C17) + Glycerol  (cytoplasm)
   Genes: Pseudomonas_aeruginosa_F22031__.RAST.CDS.2190 or Pseudomonas_aeruginosa_F22031__.RAST.CDS.5509 or Pseudomonas_aeruginosa_F22031__.RAST.CDS.2103 or Pseudomonas_aeruginosa_F22031__.RAST.CDS.1060
   MetaNetX MNXR80557

22. isotetradecanoyl-cardiolipin synthase, EC 2.7.8.-
   2 Phosphatidylglycerol (12-methyltridecanoyl, iso-C14) <=> cardiolipin (12-methyl-tridecanoyl, iso-C14) + Glycerol  (cytoplasm)
   Genes: Pseudomonas_aeruginosa_F22031__.RAST.CDS.2190 or Pseudomonas_aeruginosa_F22031__.RAST.CDS.5509 or Pseudomonas_aeruginosa_F22031__.RAST.CDS.2103 or Pseudomonas_aeruginosa_F22031__.RAST.CDS.1060
   MetaNetX MNXR80558

23. isopentadecanoyl-cardiolipin synthase, EC 2.7.8.-
   2 Phosphatidylglycerol (13-methyltetradecanoyl, iso-C15) <=> cardiolipin (13-methyl-tetradecanoyl, iso-C15) + Glycerol  (cytoplasm)
   Genes: Pseudomonas_aeruginosa_F22031__.RAST.CDS.1060 or Pseudomonas_aeruginosa_F22031__.RAST.CDS.5509 or Pseudomonas_aeruginosa_F22031__.RAST.CDS.2103 or Pseudomonas_aeruginosa_F22031__.RAST.CDS.2190
   MetaNetX MNXR80559

24. isohexadecanoyl-cardiolipin synthase, EC 2.7.8.-
   2 Phosphatidylglycerol (14-methylpentadecanoyl, iso-C16) <=> cardiolipin (14-methyl-pentadecanoyl, iso-C16) + Glycerol  (cytoplasm)
   Genes: Pseudomonas_aeruginosa_F22031__.RAST.CDS.2190 or Pseudomonas_aeruginosa_F22031__.RAST.CDS.5509 or Pseudomonas_aeruginosa_F22031__.RAST.CDS.2103 or Pseudomonas_aeruginosa_F22031__.RAST.CDS.1060
   MetaNetX MNXR80561

25. isoheptadecanoyl-cardiolipin synthase, EC 2.7.8.-
   2 Phosphatidylglycerol (15-methyl-hexadecanoyl, iso-C17) <=> cardiolipin (15-methyl-hexadecanoyl, iso-C17) + Glycerol  (cytoplasm)
   Genes: Pseudomonas_aeruginosa_F22031__.RAST.CDS.1060 or Pseudomonas_aeruginosa_F22031__.RAST.CDS.2103 or Pseudomonas_aeruginosa_F22031__.RAST.CDS.5509 or Pseudomonas_aeruginosa_F22031__.RAST.CDS.2190
   MetaNetX MNXR80556

26. Glycerol Kinase, EC 2.7.1.30
   ATP + Glycerol => ADP + Glycerol 3-phosphate + H+  (cytoplasm)
   Genes: Pseudomonas_aeruginosa_F22031__.RAST.CDS.3878 or Pseudomonas_aeruginosa_F22031__.RAST.CDS.3881
   Rhea 21647; KEGG R00847; MetaNetX MNXR100348

27. glycerol-3-phosphate acyltransferase (C12:0), EC 2.3.1.15
   Dodecanoyl-ACP (n-C12:0ACP) + Glycerol 3-phosphate => 1-acyl-sn-glycerol 3-phosphate(2-) + acyl carrier protein  (cytoplasm)
   Genes: Pseudomonas_aeruginosa_F22031__.RAST.CDS.3718 or (Pseudomonas_aeruginosa_F22031__.RAST.CDS.4514 and Pseudomonas_aeruginosa_F22031__.RAST.CDS.3000)
   MetaNetX MNXR55513

28. 1-tetradecanoyl-sn-glycerol 3-phosphate O-acyltransferase (n-C12:0), EC 2.3.1.51
   1-acyl-sn-glycerol 3-phosphate(2-) + Dodecanoyl-ACP (n-C12:0ACP) => acyl carrier protein + 1,2-didodecanoyl-sn-glycerol 3-phosphate  (cytoplasm)
   Genes: Pseudomonas_aeruginosa_F22031__.RAST.CDS.1072 or Pseudomonas_aeruginosa_F22031__.RAST.CDS.2763 or Pseudomonas_aeruginosa_F22031__.RAST.CDS.2386 or Pseudomonas_aeruginosa_F22031__.RAST.CDS.5065
   MetaNetX MNXR68311

29. CDP-diacylglycerol synthetase (n-C12:0), EC 2.7.7.41
   CTP + H+ + 1,2-didodecanoyl-sn-glycerol 3-phosphate => CDP-1,2-didodecanoylglycerol + Diphosphate  (cytoplasm)
   Genes: Pseudomonas_aeruginosa_F22031__.RAST.CDS.3807 or Pseudomonas_aeruginosa_F22031__.RAST.CDS.5066
   MetaNetX MNXR68647

30. Phosphatidylglycerol synthase (n-C12:0), EC 2.7.8.5
   CDP-1,2-didodecanoylglycerol + Glycerol 3-phosphate => CMP + H+ + Phosphatidylglycerophosphate (didodecanoyl, n-C12:0)  (cytoplasm)
   Genes: Pseudomonas_aeruginosa_F22031__.RAST.CDS.5015 or Pseudomonas_aeruginosa_F22031__.RAST.CDS.5061
   MetaNetX MNXR69692

31. phosphatidylglycerol phosphate phosphatase (n-C14:0), EC 3.1.3.27
   H2O + Phosphatidylglycerophosphate (didodecanoyl, n-C12:0) => Phosphatidylglycerol (didodecanoyl, n-C12:0) + phosphate  (cytoplasm)
   Genes: Pseudomonas_aeruginosa_F22031__.RAST.CDS.3306
   MetaNetX MNXR69680

32. Phosphatidylserine syntase (n-C12:0), EC 2.7.8.8
   CDP-1,2-didodecanoylglycerol + L-serine => CMP + H+ + phosphatidylserine (didodecanoyl, n-C12:0)  (cytoplasm)
   Genes: Pseudomonas_aeruginosa_F22031__.RAST.CDS.1448
   MetaNetX MNXR69812

33. Phosphatidylserine decarboxylase (n-C12:0), EC 4.1.1.65
   H+ + phosphatidylserine (didodecanoyl, n-C12:0) => CO2 + phosphatidylethanolamine (didodecanoyl, n-C12:0)  (cytoplasm)
   Genes: Pseudomonas_aeruginosa_F22031__.RAST.CDS.1726
   MetaNetX MNXR84034

34. Lysophospholipase L1 (2-acylglycerophosphotidate, n-C12:0), EC 3.1.1.5
   1-acyl-sn-glycerol 3-phosphate(2-) + H2O => laurate + Glycerol 3-phosphate + H+  (cytoplasm)
   Genes: Pseudomonas_aeruginosa_F22031__.RAST.CDS.4174 or Pseudomonas_aeruginosa_F22031__.RAST.CDS.2710
   MetaNetX MNXR3269

35. glycerol-3-phosphate acyltransferase (C14:0), EC 2.3.1.15
   Glycerol 3-phosphate + Myristoyl-ACP (n-C14:0ACP) => 1-tetradecanoyl-sn-glycerol 3-phosphate + acyl carrier protein  (cytoplasm)
   Genes: Pseudomonas_aeruginosa_F22031__.RAST.CDS.3718 or (Pseudomonas_aeruginosa_F22031__.RAST.CDS.4514 and Pseudomonas_aeruginosa_F22031__.RAST.CDS.3000)
   MetaNetX MNXR69065

36. 1-tetradecanoyl-sn-glycerol 3-phosphate O-acyltransferase (n-C14:0), EC 2.3.1.51
   1-tetradecanoyl-sn-glycerol 3-phosphate + Myristoyl-ACP (n-C14:0ACP) => acyl carrier protein + 1,2-ditetradecanoyl-sn-glycerol 3-phosphate  (cytoplasm)
   Genes: Pseudomonas_aeruginosa_F22031__.RAST.CDS.2763 or Pseudomonas_aeruginosa_F22031__.RAST.CDS.2386 or Pseudomonas_aeruginosa_F22031__.RAST.CDS.5065 or Pseudomonas_aeruginosa_F22031__.RAST.CDS.1072
   MetaNetX MNXR81582

37. Lysophospholipase L1 (2-acylglycerophosphotidate, n-C14:0), EC 3.1.1.5
   1-tetradecanoyl-sn-glycerol 3-phosphate + H2O => Glycerol 3-phosphate + H+ + tetradecanoate (n-C14:0)  (cytoplasm)
   Genes: Pseudomonas_aeruginosa_F22031__.RAST.CDS.4174 or Pseudomonas_aeruginosa_F22031__.RAST.CDS.2710
   MetaNetX MNXR3270

38. glycerol-3-phosphate acyltransferase (C14:1), EC 2.3.1.15
   Glycerol 3-phosphate + cis-tetradec-7-enoyl-[acyl-carrier protein] (n-C14:1) => 1-tetradec-7-enoyl-sn-glycerol 3-phosphate + acyl carrier protein  (cytoplasm)
   Genes: Pseudomonas_aeruginosa_F22031__.RAST.CDS.3718 or (Pseudomonas_aeruginosa_F22031__.RAST.CDS.3000 and Pseudomonas_aeruginosa_F22031__.RAST.CDS.4514)
   MetaNetX MNXR69066

39. 1-tetradec-7-enoyl-sn-glycerol 3-phosphate O-acyltransferase (n-C14:1), EC 2.3.1.51
   1-tetradec-7-enoyl-sn-glycerol 3-phosphate + cis-tetradec-7-enoyl-[acyl-carrier protein] (n-C14:1) => acyl carrier protein + 1,2-ditetradec-7-enoyl-sn-glycerol 3-phosphate  (cytoplasm)
   Genes: Pseudomonas_aeruginosa_F22031__.RAST.CDS.1072 or Pseudomonas_aeruginosa_F22031__.RAST.CDS.5065 or Pseudomonas_aeruginosa_F22031__.RAST.CDS.2763 or Pseudomonas_aeruginosa_F22031__.RAST.CDS.2386
   MetaNetX MNXR68313

40. CDP-diacylglycerol synthetase (n-C14:1), EC 2.7.7.41
   CTP + H+ + 1,2-ditetradec-7-enoyl-sn-glycerol 3-phosphate => CDP-1,2-ditetradec-7-enoylglycerol + Diphosphate  (cytoplasm)
   Genes: Pseudomonas_aeruginosa_F22031__.RAST.CDS.5066 or Pseudomonas_aeruginosa_F22031__.RAST.CDS.3807
   MetaNetX MNXR68649

41. Phosphatidylglycerol synthase (n-C14:1), EC 2.7.8.5
   CDP-1,2-ditetradec-7-enoylglycerol + Glycerol 3-phosphate => CMP + H+ + Phosphatidylglycerophosphate (ditetradec-7-enoyl, n-C14:1)  (cytoplasm)
   Genes: Pseudomonas_aeruginosa_F22031__.RAST.CDS.5061 or Pseudomonas_aeruginosa_F22031__.RAST.CDS.5015
   MetaNetX MNXR69694

42. phosphatidylglycerol phosphate phosphatase (n-C14:1), EC 3.1.3.27
   H2O + Phosphatidylglycerophosphate (ditetradec-7-enoyl, n-C14:1) => Phosphatidylglycerol (ditetradec-7-enoyl, n-C14:1) + phosphate  (cytoplasm)
   Genes: Pseudomonas_aeruginosa_F22031__.RAST.CDS.3306
   MetaNetX MNXR94244

43. Phosphatidylserine syntase (n-C14:1), EC 2.7.8.8
   CDP-1,2-ditetradec-7-enoylglycerol + L-serine => CMP + H+ + phosphatidylserine (ditetradec-7-enoyl, n-C14:1)  (cytoplasm)
   Genes: Pseudomonas_aeruginosa_F22031__.RAST.CDS.1448
   MetaNetX MNXR69814

44. Phosphatidylserine decarboxylase (n-C14:1), EC 4.1.1.65
   H+ + phosphatidylserine (ditetradec-7-enoyl, n-C14:1) => CO2 + phosphatidylethanolamine (ditetradec-7-enoyl, n-C14:1)  (cytoplasm)
   Genes: Pseudomonas_aeruginosa_F22031__.RAST.CDS.1726
   MetaNetX MNXR94266

45. Lysophospholipase L1 (2-acylglycerophosphotidate, n-C14:1), EC 3.1.1.5
   1-tetradec-7-enoyl-sn-glycerol 3-phosphate + H2O => Glycerol 3-phosphate + H+ + tetradecenoate (n-C14:1)  (cytoplasm)
   Genes: Pseudomonas_aeruginosa_F22031__.RAST.CDS.4174 or Pseudomonas_aeruginosa_F22031__.RAST.CDS.2710
   MetaNetX MNXR69333

46. glycerol-3-phosphate acyltransferase (C16:0), EC 2.3.1.15
   Glycerol 3-phosphate + Palmitoyl-ACP (n-C16:0ACP) => 1-hexadecanoyl-sn-glycerol 3-phosphate + acyl carrier protein  (cytoplasm)
   Genes: Pseudomonas_aeruginosa_F22031__.RAST.CDS.3718 or (Pseudomonas_aeruginosa_F22031__.RAST.CDS.3000 and Pseudomonas_aeruginosa_F22031__.RAST.CDS.4514)
   MetaNetX MNXR69067

47. palmitoyl-1-acylglycerol-3-phosphate O-acyltransferase, EC 2.3.1.51
   1-hexadecanoyl-sn-glycerol 3-phosphate + Palmitoyl-CoA (n-C16:0CoA) => CoA + 1,2-dihexadecanoyl-sn-glycerol 3-phosphate  (cytoplasm)
   Genes: Pseudomonas_aeruginosa_F22031__.RAST.CDS.1072 or Pseudomonas_aeruginosa_F22031__.RAST.CDS.2763 or Pseudomonas_aeruginosa_F22031__.RAST.CDS.2386 or Pseudomonas_aeruginosa_F22031__.RAST.CDS.5065
   MetaNetX MNXR94332

48. CDP-diacylglycerol synthetase (n-C16:0), EC 2.7.7.41
   CTP + H+ + 1,2-dihexadecanoyl-sn-glycerol 3-phosphate => CDP-1,2-dihexadecanoylglycerol + Diphosphate  (cytoplasm)
   Genes: Pseudomonas_aeruginosa_F22031__.RAST.CDS.5066 or Pseudomonas_aeruginosa_F22031__.RAST.CDS.3807
   MetaNetX MNXR82153

49. Phosphatidylglycerol synthase (n-C16:0), EC 2.7.8.5
   CDP-1,2-dihexadecanoylglycerol + Glycerol 3-phosphate => CMP + H+ + Phosphatidylglycerophosphate (dihexadecanoyl, n-C16:0)  (cytoplasm)
   Genes: Pseudomonas_aeruginosa_F22031__.RAST.CDS.5061 or Pseudomonas_aeruginosa_F22031__.RAST.CDS.5015
   MetaNetX MNXR69695

50. phosphatidylglycerol phosphate phosphatase (n-C16:0), EC 3.1.3.27
   H2O + Phosphatidylglycerophosphate (dihexadecanoyl, n-C16:0) => Phosphatidylglycerol (dihexadecanoyl, n-C16:0) + phosphate  (cytoplasm)
   Genes: Pseudomonas_aeruginosa_F22031__.RAST.CDS.3306
   MetaNetX MNXR69683

51. Phosphatidylserine syntase (n-C16:0), EC 2.7.8.8
   CDP-1,2-dihexadecanoylglycerol + L-serine => CMP + H+ + phosphatidylserine (dihexadecanoyl, n-C16:0)  (cytoplasm)
   Genes: Pseudomonas_aeruginosa_F22031__.RAST.CDS.1448
   MetaNetX MNXR69815

52. Phosphatidylserine decarboxylase (n-C16:0), EC 4.1.1.65
   H+ + phosphatidylserine (dihexadecanoyl, n-C16:0) => CO2 + phosphatidylethanolamine (dihexadecanoyl, n-C16:0)  (cytoplasm)
   Genes: Pseudomonas_aeruginosa_F22031__.RAST.CDS.1726
   MetaNetX MNXR69804

53. 1-hexadecanoyl-sn-glycerol 3-phosphate O-acyltransferase (n-C16:0), EC 2.3.1.51
   1-hexadecanoyl-sn-glycerol 3-phosphate + Palmitoyl-ACP (n-C16:0ACP) => acyl carrier protein + 1,2-dihexadecanoyl-sn-glycerol 3-phosphate  (cytoplasm)
   Genes: Pseudomonas_aeruginosa_F22031__.RAST.CDS.1072 or Pseudomonas_aeruginosa_F22031__.RAST.CDS.5065 or Pseudomonas_aeruginosa_F22031__.RAST.CDS.2386 or Pseudomonas_aeruginosa_F22031__.RAST.CDS.2763
   MetaNetX MNXR81583

54. Lysophospholipase L1 (2-acylglycerophosphotidate, n-C16:0), EC 3.1.1.5
   1-hexadecanoyl-sn-glycerol 3-phosphate + H2O => Glycerol 3-phosphate + H+ + Hexadecanoate (n-C16:0)  (cytoplasm)
   Genes: Pseudomonas_aeruginosa_F22031__.RAST.CDS.4174 or Pseudomonas_aeruginosa_F22031__.RAST.CDS.2710
   MetaNetX MNXR69334

55. glycerol-3-phosphate acyltransferase (C16:1), EC 2.3.1.15
   Glycerol 3-phosphate + cis-hexadec-9-enoyl-[acyl-carrier protein] (n-C16:1) => 1-hexadec-9-enoyl-sn-glycerol 3-phosphate + acyl carrier protein  (cytoplasm)
   Genes: Pseudomonas_aeruginosa_F22031__.RAST.CDS.3718 or (Pseudomonas_aeruginosa_F22031__.RAST.CDS.4514 and Pseudomonas_aeruginosa_F22031__.RAST.CDS.3000)
   MetaNetX MNXR82925

56. 1-hexadec-7-enoyl-sn-glycerol 3-phosphate O-acyltransferase (n-C16:1), EC 2.3.1.51
   1-hexadec-9-enoyl-sn-glycerol 3-phosphate + cis-hexadec-9-enoyl-[acyl-carrier protein] (n-C16:1) => acyl carrier protein + 1,2-dihexadec-9-enoyl-sn-glycerol 3-phosphate  (cytoplasm)
   Genes: Pseudomonas_aeruginosa_F22031__.RAST.CDS.1072 or Pseudomonas_aeruginosa_F22031__.RAST.CDS.5065 or Pseudomonas_aeruginosa_F22031__.RAST.CDS.2763 or Pseudomonas_aeruginosa_F22031__.RAST.CDS.2386
   MetaNetX MNXR81585

57. CDP-diacylglycerol synthetase (n-C16:1), EC 2.7.7.41
   CTP + H+ + 1,2-dihexadec-9-enoyl-sn-glycerol 3-phosphate => CDP-1,2-dihexadec-9-enoylglycerol + Diphosphate  (cytoplasm)
   Genes: Pseudomonas_aeruginosa_F22031__.RAST.CDS.3807 or Pseudomonas_aeruginosa_F22031__.RAST.CDS.5066
   MetaNetX MNXR68652

58. Phosphatidylglycerol synthase (n-C16:1), EC 2.7.8.5
   CDP-1,2-dihexadec-9-enoylglycerol + Glycerol 3-phosphate => CMP + H+ + Phosphatidylglycerophosphate (dihexadec-9-enoyl, n-C16:1)  (cytoplasm)
   Genes: Pseudomonas_aeruginosa_F22031__.RAST.CDS.5015 or Pseudomonas_aeruginosa_F22031__.RAST.CDS.5061
   MetaNetX MNXR69697

59. phosphatidylglycerol phosphate phosphatase (n-C16:1), EC 3.1.3.27
   H2O + Phosphatidylglycerophosphate (dihexadec-9-enoyl, n-C16:1) => Phosphatidylglycerol (dihexadec-9-enoyl, n-C16:1) + phosphate  (cytoplasm)
   Genes: Pseudomonas_aeruginosa_F22031__.RAST.CDS.3306
   MetaNetX MNXR69685

60. Phosphatidylserine syntase (n-C16:1), EC 2.7.8.8
   CDP-1,2-dihexadec-9-enoylglycerol + L-serine => CMP + H+ + phosphatidylserine (dihexadec-9-enoyl, n-C16:1)  (cytoplasm)
   Genes: Pseudomonas_aeruginosa_F22031__.RAST.CDS.1448
   MetaNetX MNXR69816

61. Phosphatidylserine decarboxylase (n-C16:1), EC 4.1.1.65
   H+ + phosphatidylserine (dihexadec-9-enoyl, n-C16:1) => CO2 + phosphatidylethanolamine (dihexadec-9enoyl, n-C16:1)  (cytoplasm)
   Genes: Pseudomonas_aeruginosa_F22031__.RAST.CDS.1726
   MetaNetX MNXR84036

62. Lysophospholipase L1 (2-acylglycerophosphotidate, n-C16:1), EC 3.1.1.5
   1-hexadec-9-enoyl-sn-glycerol 3-phosphate + H2O => Glycerol 3-phosphate + H+ + Hexadecenoate (n-C16:1)  (cytoplasm)
   Genes: Pseudomonas_aeruginosa_F22031__.RAST.CDS.4174 or Pseudomonas_aeruginosa_F22031__.RAST.CDS.2710
   MetaNetX MNXR80380

63. glycerol-3-phosphate acyltransferase (C18:0), EC 2.3.1.15
   Glycerol 3-phosphate + Octadecanoyl-ACP (n-C18:0ACP) => 1-octadecanoyl-sn-glycerol 3-phosphate + acyl carrier protein  (cytoplasm)
   Genes: Pseudomonas_aeruginosa_F22031__.RAST.CDS.3718 or (Pseudomonas_aeruginosa_F22031__.RAST.CDS.3000 and Pseudomonas_aeruginosa_F22031__.RAST.CDS.4514)
   MetaNetX MNXR82926

64. stearoyl-1-acylglycerol-3-phosphate O-acyltransferase, EC 2.3.1.51
   1-octadecanoyl-sn-glycerol 3-phosphate + Stearoyl-CoA (n-C18:0CoA) => CoA + 1,2-dioctadecanoyl-sn-glycerol 3-phosphate  (cytoplasm)
   Genes: Pseudomonas_aeruginosa_F22031__.RAST.CDS.2763 or Pseudomonas_aeruginosa_F22031__.RAST.CDS.2386 or Pseudomonas_aeruginosa_F22031__.RAST.CDS.5065 or Pseudomonas_aeruginosa_F22031__.RAST.CDS.1072
   MetaNetX MNXR94334

65. CDP-diacylglycerol synthetase (n-C18:0), EC 2.7.7.41
   CTP + H+ + 1,2-dioctadecanoyl-sn-glycerol 3-phosphate => CDP-1,2-dioctadecanoylglycerol + Diphosphate  (cytoplasm)
   Genes: Pseudomonas_aeruginosa_F22031__.RAST.CDS.3807 or Pseudomonas_aeruginosa_F22031__.RAST.CDS.5066
   MetaNetX MNXR82154

66. Phosphatidylglycerol synthase (n-C18:0), EC 2.7.8.5
   CDP-1,2-dioctadecanoylglycerol + Glycerol 3-phosphate => CMP + H+ + Phosphatidylglycerophosphate (dioctadecanoyl, n-C18:0)  (cytoplasm)
   Genes: Pseudomonas_aeruginosa_F22031__.RAST.CDS.5015 or Pseudomonas_aeruginosa_F22031__.RAST.CDS.5061
   MetaNetX MNXR69698

67. phosphatidylglycerol phosphate phosphatase (n-C18:0), EC 3.1.3.27
   H2O + Phosphatidylglycerophosphate (dioctadecanoyl, n-C18:0) => Phosphatidylglycerol (dioctadecanoyl, n-C18:0) + phosphate  (cytoplasm)
   Genes: Pseudomonas_aeruginosa_F22031__.RAST.CDS.3306
   MetaNetX MNXR69686

68. Phosphatidylserine syntase (n-C18:0), EC 2.7.8.8
   CDP-1,2-dioctadecanoylglycerol + L-serine => CMP + H+ + phosphatidylserine (dioctadecanoyl, n-C18:0)  (cytoplasm)
   Genes: Pseudomonas_aeruginosa_F22031__.RAST.CDS.1448
   MetaNetX MNXR69817

69. Phosphatidylserine decarboxylase (n-C18:0), EC 4.1.1.65
   H+ + phosphatidylserine (dioctadecanoyl, n-C18:0) => CO2 + phosphatidylethanolamine (dioctadecanoyl, n-C18:0)  (cytoplasm)
   Genes: Pseudomonas_aeruginosa_F22031__.RAST.CDS.1726
   MetaNetX MNXR69806

70. 1-octadecanoyl-sn-glycerol 3-phosphate O-acyltransferase (n-C18:0), EC 2.3.1.51
   1-octadecanoyl-sn-glycerol 3-phosphate + Octadecanoyl-ACP (n-C18:0ACP) => acyl carrier protein + 1,2-dioctadecanoyl-sn-glycerol 3-phosphate  (cytoplasm)
   Genes: Pseudomonas_aeruginosa_F22031__.RAST.CDS.1072 or Pseudomonas_aeruginosa_F22031__.RAST.CDS.2386 or Pseudomonas_aeruginosa_F22031__.RAST.CDS.2763 or Pseudomonas_aeruginosa_F22031__.RAST.CDS.5065
   MetaNetX MNXR81586

71. Lysophospholipase L1 (2-acylglycerophosphotidate, n-C18:0), EC 3.1.1.5
   1-octadecanoyl-sn-glycerol 3-phosphate + H2O => Glycerol 3-phosphate + H+ + octadecanoate (n-C18:0)  (cytoplasm)
   Genes: Pseudomonas_aeruginosa_F22031__.RAST.CDS.2710 or Pseudomonas_aeruginosa_F22031__.RAST.CDS.4174
   MetaNetX MNXR69336

72. glycerol-3-phosphate acyltransferase (C18:1), EC 2.3.1.15
   Glycerol 3-phosphate + cis-octadec-11-enoyl-[acyl-carrier protein] (n-C18:1) => 1-octadec-11-enoyl-sn-glycerol 3-phosphate + acyl carrier protein  (cytoplasm)
   Genes: Pseudomonas_aeruginosa_F22031__.RAST.CDS.3718 or (Pseudomonas_aeruginosa_F22031__.RAST.CDS.3000 and Pseudomonas_aeruginosa_F22031__.RAST.CDS.4514)
   MetaNetX MNXR82928

73. 1-octadec-7-enoyl-sn-glycerol 3-phosphate O-acyltransferase (n-C18:1), EC 2.3.1.51
   1-octadec-11-enoyl-sn-glycerol 3-phosphate + cis-octadec-11-enoyl-[acyl-carrier protein] (n-C18:1) => acyl carrier protein + 1,2-dioctadec-11-enoyl-sn-glycerol 3-phosphate  (cytoplasm)
   Genes: Pseudomonas_aeruginosa_F22031__.RAST.CDS.1072 or Pseudomonas_aeruginosa_F22031__.RAST.CDS.5065 or Pseudomonas_aeruginosa_F22031__.RAST.CDS.2763 or Pseudomonas_aeruginosa_F22031__.RAST.CDS.2386
   MetaNetX MNXR81588

74. CDP-diacylglycerol synthetase (n-C18:1), EC 2.7.7.41
   CTP + H+ + 1,2-dioctadec-11-enoyl-sn-glycerol 3-phosphate => CDP-1,2-dioctadec-11-enoylglycerol + Diphosphate  (cytoplasm)
   Genes: Pseudomonas_aeruginosa_F22031__.RAST.CDS.5066 or Pseudomonas_aeruginosa_F22031__.RAST.CDS.3807
   MetaNetX MNXR68654

75. Phosphatidylglycerol synthase (n-C18:1), EC 2.7.8.5
   CDP-1,2-dioctadec-11-enoylglycerol + Glycerol 3-phosphate => CMP + H+ + Phosphatidylglycerophosphate (dioctadec-11-enoyl, n-C18:1)  (cytoplasm)
   Genes: Pseudomonas_aeruginosa_F22031__.RAST.CDS.5061 or Pseudomonas_aeruginosa_F22031__.RAST.CDS.5015
   MetaNetX MNXR69699

76. phosphatidylglycerol phosphate phosphatase (n-C18:1), EC 3.1.3.27
   H2O + Phosphatidylglycerophosphate (dioctadec-11-enoyl, n-C18:1) => Phosphatidylglycerol (dioctadec-11-enoyl, n-C18:1) + phosphate  (cytoplasm)
   Genes: Pseudomonas_aeruginosa_F22031__.RAST.CDS.3306
   MetaNetX MNXR69687

77. Phosphatidylserine syntase (n-C18:1), EC 2.7.8.8
   CDP-1,2-dioctadec-11-enoylglycerol + L-serine => CMP + H+ + phosphatidylserine (dioctadec-11-enoyl, n-C18:1)  (cytoplasm)
   Genes: Pseudomonas_aeruginosa_F22031__.RAST.CDS.1448
   MetaNetX MNXR69818

78. Phosphatidylserine decarboxylase (n-C18:1), EC 4.1.1.65
   H+ + phosphatidylserine (dioctadec-11-enoyl, n-C18:1) => CO2 + phosphatidylethanolamine (dioctadec-11-enoyl, n-C18:1)  (cytoplasm)
   Genes: Pseudomonas_aeruginosa_F22031__.RAST.CDS.1726
   MetaNetX MNXR69807

79. Lysophospholipase L1 (2-acylglycerophosphotidate, n-C18:1), EC 3.1.1.5
   1-octadec-11-enoyl-sn-glycerol 3-phosphate + H2O => Glycerol 3-phosphate + H+ + octadecenoate (n-C18:1)  (cytoplasm)
   Genes: Pseudomonas_aeruginosa_F22031__.RAST.CDS.4174 or Pseudomonas_aeruginosa_F22031__.RAST.CDS.2710
   MetaNetX MNXR69337

80. anteisopentadecanoyl-glycerol-3-phosphate O-acyltransferase, EC 2.3.1.15
   fa4coa,Anteiso-C15:0 CoA Anteisopentadecanoyl-CoA + Glycerol 3-phosphate + H+ => 1-anteisopentadecanoyl-sn-glycerol 3-phosphate (12-methyl-tetradecanoyl, anteiso-C15) + CoA  (cytoplasm)
   Genes: Pseudomonas_aeruginosa_F22031__.RAST.CDS.3718 or (Pseudomonas_aeruginosa_F22031__.RAST.CDS.3000 and Pseudomonas_aeruginosa_F22031__.RAST.CDS.4514)
   MetaNetX MNXR28666

81. anteisopentadecanoyl-1-acylglycerol-3-phosphate O-acyltransferase, EC 2.3.1.51
   1-anteisopentadecanoyl-sn-glycerol 3-phosphate (12-methyl-tetradecanoyl, anteiso-C15) + fa4coa,Anteiso-C15:0 CoA Anteisopentadecanoyl-CoA => CoA + H+ + 1,2-dianteisopentadecanoyl-sn-glycerol 3-phosphate (12-methyl-tetradecanoyl, anteiso-C15)  (cytoplasm)
   Genes: Pseudomonas_aeruginosa_F22031__.RAST.CDS.2386 or Pseudomonas_aeruginosa_F22031__.RAST.CDS.2763 or Pseudomonas_aeruginosa_F22031__.RAST.CDS.5065 or Pseudomonas_aeruginosa_F22031__.RAST.CDS.1072
   MetaNetX MNXR28675

82. anteisopentadecanoyl-phosphatidate cytidylyltransferase, EC 2.7.7.41
   CTP + H+ + 1,2-dianteisopentadecanoyl-sn-glycerol 3-phosphate (12-methyl-tetradecanoyl, anteiso-C15) => CDP-1,2-dianteisopentadecanoylglycerol (12-methyl-tetradecanoyl, anteiso-C15) + Diphosphate  (cytoplasm)
   Genes: Pseudomonas_aeruginosa_F22031__.RAST.CDS.3807 or Pseudomonas_aeruginosa_F22031__.RAST.CDS.5066
   MetaNetX MNXR80505

83. anteisopentadecanoyl-CDPdiacylglycerolsn-glycerol-3-phosphate 3-phosphatidyltransferase, EC 2.7.8.5
   CDP-1,2-dianteisopentadecanoylglycerol (12-methyl-tetradecanoyl, anteiso-C15) + Glycerol 3-phosphate => CMP + H+ + Phosphatidylglycerophosphate (12-methyl-tetradecanoyl, anteiso-C15)  (cytoplasm)
   Genes: Pseudomonas_aeruginosa_F22031__.RAST.CDS.5015 or Pseudomonas_aeruginosa_F22031__.RAST.CDS.5061
   MetaNetX MNXR28720

84. anteisopentadecanoyl-Phosphatidylglycerophosphate phosphohydrolase, EC 3.1.3.27
   H2O + Phosphatidylglycerophosphate (12-methyl-tetradecanoyl, anteiso-C15) => Phosphatidylglycerol (12-methyl-tetradecanoyl, anteiso-C15) + phosphate  (cytoplasm)
   Genes: Pseudomonas_aeruginosa_F22031__.RAST.CDS.3306
   MetaNetX MNXR28726

85. anteisopentadecanoyl-CDPdiacylglycerol-serine O-phosphatidyltransferase, EC 2.7.8.8
   CDP-1,2-dianteisopentadecanoylglycerol (12-methyl-tetradecanoyl, anteiso-C15) + L-serine => CMP + H+ + Phosphatidylserine (12-methyl-tetradecanoyl, anteiso-C15)  (cytoplasm)
   Genes: Pseudomonas_aeruginosa_F22031__.RAST.CDS.1448
   MetaNetX MNXR28687

86. anteisopentadecanoyl-phosphatidylserine decarboxylase, EC 4.1.1.65
   H+ + Phosphatidylserine (12-methyl-tetradecanoyl, anteiso-C15) => CO2 + Phosphatidylethanolamine (12-methyl-tetradecanoyl, anteiso-C15)  (cytoplasm)
   Genes: Pseudomonas_aeruginosa_F22031__.RAST.CDS.1726
   MetaNetX MNXR28693

87. anteisoheptadecanoyl-glycerol-3-phosphate O-acyltransferase, EC 2.3.1.15
   fa12coa,Anteiso-C17:0 CoA Anteisoheptadecanoyl-CoA + Glycerol 3-phosphate => 1-anteisoheptadecanoyl-sn-glycerol 3-phosphate (14-methyl-hexadecanoyl, anteiso-C17) + CoA  (cytoplasm)
   Genes: Pseudomonas_aeruginosa_F22031__.RAST.CDS.3718 or (Pseudomonas_aeruginosa_F22031__.RAST.CDS.4514 and Pseudomonas_aeruginosa_F22031__.RAST.CDS.3000)
   MetaNetX MNXR28663

88. anteisoheptadecanoyl-1-acylglycerol-3-phosphate O-acyltransferase, EC 2.3.1.51
   1-anteisoheptadecanoyl-sn-glycerol 3-phosphate (14-methyl-hexadecanoyl, anteiso-C17) + fa12coa,Anteiso-C17:0 CoA Anteisoheptadecanoyl-CoA => CoA + 1,2-dianteisoheptadecanoyl-sn-glycerol 3-phosphate (14-methyl-hexadecanoyl, anteiso-C17)  (cytoplasm)
   Genes: Pseudomonas_aeruginosa_F22031__.RAST.CDS.2386 or Pseudomonas_aeruginosa_F22031__.RAST.CDS.2763 or Pseudomonas_aeruginosa_F22031__.RAST.CDS.5065 or Pseudomonas_aeruginosa_F22031__.RAST.CDS.1072
   MetaNetX MNXR28671

89. anteisoheptadecanoyl-phosphatidate cytidylyltransferase, EC 2.7.7.41
   CTP + H+ + 1,2-dianteisoheptadecanoyl-sn-glycerol 3-phosphate (14-methyl-hexadecanoyl, anteiso-C17) => CDP-1,2-dianteisoheptadecanoylglycerol (14-methyl-hexadecanoyl, anteiso-C17) + Diphosphate  (cytoplasm)
   Genes: Pseudomonas_aeruginosa_F22031__.RAST.CDS.5066 or Pseudomonas_aeruginosa_F22031__.RAST.CDS.3807
   MetaNetX MNXR80502